Butanoate metabolism - Vibrio scophthalmi
KEGG pathway vsc00650
Organism: Vibrio scophthalmi (Prokaryotes > Bacteria > other Gammaproteobacteria > Vibrio)
Projected from a reference pathway through KEGG orthologs, so not all of it need apply to this organism.
Class: Metabolism > Carbohydrate metabolism

[GABA (gamma-Aminobutyrate) shunt (module M00027, partly present)]
Step 1: L-Glutamate => 4-Aminobutanoate. L-Glutamate <=> 4-Aminobutanoate + CO2 (R00261, EC 4.1.1.15). Catalysed by glutamate decarboxylase: VSVS12_03362.
Step 2: 4-Aminobutanoate <=> Succinate semialdehyde. Reaction R01648 or R10178. No gene is listed for this step.
Step 3: Succinate semialdehyde => Succinate. Succinate semialdehyde + NAD+ + H2O <=> Succinate + NADH + H+ (R00713, EC 1.2.1.16). Catalysed by succinate-semialdehyde dehydrogenase / glutarate-semialdehyde dehydrogenase: gabD (VSVS12_04166). Alternatively: Succinate semialdehyde + NADP+ + H2O <=> Succinate + NADPH + H+ (R00714, EC 1.2.1.16, 1.2.1.79). Catalysed by succinate-semialdehyde dehydrogenase / glutarate-semialdehyde dehydrogenase: gabD.

[Further reactions]
  Acetyl-CoA <=> Acetoacetyl-CoA. 2 Acetyl-CoA <=> CoA + Acetoacetyl-CoA (R00238, EC 2.3.1.9). Catalysed by acetyl-CoA C-acetyltransferase: atoB (VSVS12_01478), VSVS12_03820.
  Acetoacetate => Acetoacetyl-CoA. ATP + Acetoacetate + CoA <=> AMP + Diphosphate + Acetoacetyl-CoA (R01357, EC 6.2.1.16). Catalysed by acetoacetyl-CoA synthetase: aacS (VSVS12_03580).
  Succinate <=> Fumarate. Quinone + Succinate <=> Hydroquinone + Fumarate (R02164, EC 1.3.5.1). Catalysed by succinate dehydrogenase flavoprotein subunit: sdhA (VSVS12_02367); succinate dehydrogenase iron-sulfur subunit: sdhB (VSVS12_02366); succinate dehydrogenase cytochrome b subunit: VSVS12_02369; succinate dehydrogenase membrane anchor subunit: VSVS12_02368; succinate dehydrogenase flavoprotein subunit: frdA (VSVS12_00415); succinate dehydrogenase iron-sulfur subunit: frdB (VSVS12_00414); succinate dehydrogenase subunit C: VSVS12_00413; succinate dehydrogenase subunit D: VSVS12_00412.
  Pyruvate => Acetyl-CoA. Acetyl-CoA + Formate <=> CoA + Pyruvate (R00212, EC 2.3.1.54). Catalysed by formate C-acetyltransferase: pflD (VSVS12_01378), VSVS12_03197.
  Pyruvate => (S)-2-Acetolactate. (S)-2-Acetolactate + CO2 <=> 2 Pyruvate (R00226, EC 2.2.1.6). Catalysed by acetolactate synthase I/II/III large subunit: ilvB (VSVS12_00224), VSVS12_02670; acetolactate synthase I/III small subunit: ilvH (VSVS12_02669); acetolactate synthase II small subunit: ilvM (VSVS12_00223).
  Butanal => Butanoyl-CoA. Butanal + CoA + NAD+ <=> Butanoyl-CoA + NADH + H+ (R01172, EC 1.2.1.10). Catalysed by acetaldehyde dehydrogenase / alcohol dehydrogenase: adhE (VSVS12_01118).
  Crotonoyl-CoA => Butanoyl-CoA. Butanoyl-CoA + NAD+ <=> Crotonoyl-CoA + NADH + H+ (R01171, EC 1.3.1.44). Catalysed by enoyl-[acyl-carrier protein] reductase / trans-2-enoyl-CoA reductase (NAD+): fabV (VSVS12_01473), VSVS12_02098, VSVS12_03775.
  Crotonoyl-CoA <=> (S)-3-Hydroxybutanoyl-CoA. (S)-3-Hydroxybutanoyl-CoA <=> Crotonoyl-CoA + H2O (R03026, EC 4.2.1.17). Catalysed by 3-hydroxyacyl-CoA dehydrogenase / enoyl-CoA hydratase / 3-hydroxybutyryl-CoA epimerase: fadJ (VSVS12_02230); 3-hydroxyacyl-CoA dehydrogenase / enoyl-CoA hydratase / 3-hydroxybutyryl-CoA epimerase / enoyl-CoA isomerase: fadB (VSVS12_00180).
  (S)-3-Hydroxybutanoyl-CoA <=> Acetoacetyl-CoA. (S)-3-Hydroxybutanoyl-CoA + NAD+ <=> Acetoacetyl-CoA + NADH + H+ (R01975, EC 1.1.1.35). Catalysed by 3-hydroxyacyl-CoA dehydrogenase / enoyl-CoA hydratase / 3-hydroxybutyryl-CoA epimerase: fadJ; 3-hydroxyacyl-CoA dehydrogenase / enoyl-CoA hydratase / 3-hydroxybutyryl-CoA epimerase / enoyl-CoA isomerase: fadB.
  (S)-3-Hydroxybutanoyl-CoA <=> (R)-3-Hydroxybutanoyl-CoA (R03276, EC 5.1.2.3). Catalysed by 3-hydroxyacyl-CoA dehydrogenase / enoyl-CoA hydratase / 3-hydroxybutyryl-CoA epimerase: fadJ; 3-hydroxyacyl-CoA dehydrogenase / enoyl-CoA hydratase / 3-hydroxybutyryl-CoA epimerase / enoyl-CoA isomerase: fadB.
  (R)-3-Hydroxybutanoyl-CoA <=> Acetoacetyl-CoA. (R)-3-Hydroxybutanoyl-CoA + NADP+ <=> Acetoacetyl-CoA + NADPH + H+ (R01977, EC 1.1.1.36). Catalysed by acetoacetyl-CoA reductase: phbB (VSVS12_03819).
  (R)-3-Hydroxybutanoyl-CoA <=> Crotonoyl-CoA. (R)-3-Hydroxybutanoyl-CoA <=> Crotonoyl-CoA + H2O (R03027, EC 4.2.1.55). Catalysed by 3-hydroxybutyryl-CoA dehydratase: VSVS12_01474.
  (R)-3-Hydroxybutanoyl-CoA <=> Poly-beta-hydroxybutyrate. n (R)-3-Hydroxybutanoyl-CoA <=> Poly-beta-hydroxybutyrate + n CoA (R04254, EC 2.3.1.304). Catalysed by poly[(R)-3-hydroxyalkanoate] polymerase subunit PhaC: phbC (VSVS12_03822).
  Glutaconyl-1-CoA => Crotonoyl-CoA. Glutaconyl-1-CoA <=> Crotonoyl-CoA + CO2 (R03028, EC 1.3.8.6, 7.2.4.5). Catalysed by carboxybiotin decarboxylase: oadB (VSVS12_02745).
